Organism: Acinetobacter defluvii. Proteins placed by automatic annotation (unreviewed entries).

Sub-pathway: isopentenyl diphosphate from 1-deoxy-D-xylulose 5-phosphate
Step 1 of 6: 1-deoxy-D-xylulose-5-phosphate reductoisomerase (EC 1.1.1.267). Genes: dxr (DJ533_08510, A0A2S2FCA2)
  2-C-methyl-D-erythritol 4-phosphate + NADP(+) = 1-deoxy-D-xylulose 5-phosphate + NADPH + H(+) [RHEA:13717]
Step 2 of 6: 2-C-methyl-D-erythritol 4-phosphate cytidylyltransferase (EC 2.7.7.60). Genes: ispD (DJ533_10285, A0A2S2FD73)
  2-C-methyl-D-erythritol 4-phosphate + CTP + H(+) = 4-CDP-2-C-methyl-D-erythritol + diphosphate [RHEA:13429]
Step 3 of 6: 4-(cytidine 5'-diphospho)-2-C-methyl-D-erythritol kinase (EC 2.7.1.148). Genes: ispE (DJ533_06585, A0A2S2FBC4)
  4-CDP-2-C-methyl-D-erythritol + ATP = 4-CDP-2-C-methyl-D-erythritol 2-phosphate + ADP + H(+) [RHEA:18437]
Step 4 of 6: 2-C-methyl-D-erythritol 2,4-cyclodiphosphate synthase (EC 4.6.1.12). Genes: ispF (DJ533_11175, A0A2S2FDS1)
  4-CDP-2-C-methyl-D-erythritol 2-phosphate = 2-C-methyl-D-erythritol 2,4-cyclic diphosphate + CMP [RHEA:23864]
Step 5 of 6: (E)-4-hydroxy-3-methylbut-2-enyl-diphosphate synthase (flavodoxin) (EC 1.17.7.3). Genes: ispG (DJ533_15570, A0A2S2FHN7)
  (2E)-4-hydroxy-3-methylbut-2-enyl diphosphate + oxidized [flavodoxin] + H2O + 2 H(+) = 2-C-methyl-D-erythritol 2,4-cyclic diphosphate + reduced [flavodoxin] [RHEA:43604]
Step 6 of 6: 4-hydroxy-3-methylbut-2-enyl diphosphate reductase (EC 1.17.7.4). Genes: ispH (DJ533_17305, A0A2S2FGW3)
  dimethylallyl diphosphate + 2 oxidized [2Fe-2S]-[ferredoxin] + H2O = (2E)-4-hydroxy-3-methylbut-2-enyl diphosphate + 2 reduced [2Fe-2S]-[ferredoxin] + 2 H(+) [RHEA:24825]
  isopentenyl diphosphate + 2 oxidized [2Fe-2S]-[ferredoxin] + H2O = (2E)-4-hydroxy-3-methylbut-2-enyl diphosphate + 2 reduced [2Fe-2S]-[ferredoxin] + 2 H(+) [RHEA:24488]

Pathway: isopentenyl diphosphate biosynthesis via DXP pathway (isoprenoid biosynthesis) in Acinetobacter defluvii.
